Phytohormone action > brassinosteroid
Aegilops tauschii, MapMan bin assignment (PLAZA 5.0)

Identifier: 11.3
Parent bin: Phytohormone action
Child terms with annotated genes: Phytohormone action > brassinosteroid > biosynthesis (6); Phytohormone action > brassinosteroid > perception and signal transduction (23); Phytohormone action > brassinosteroid > conjugation and degradation (1)

Phytohormone action > brassinosteroid > biosynthesis (6):
- AET2Gv20028400
- AET3Gv21217800
- AET2Gv20028100
- AET3Gv20821500
- AET5Gv20355500
- AET3Gv20228200

Phytohormone action > brassinosteroid > perception and signal transduction (23):
- AET6Gv20511700
- AET5Gv20570800
- AET7Gv20815900
- AET3Gv20311000
- AET4Gv20774400
- AET3Gv20215400
- AET3Gv20601400
- AET5Gv20440700
- AET1Gv20521600
- AET7Gv20911700
- AET5Gv21121300
- AET5Gv20874700
- AET1Gv21014400
- AET2Gv21251600
- AET1Gv20217900
- AET1Gv20309600
- AET1Gv20493500
- AET3Gv20545500
- AET5Gv20098600
- AET7Gv20717400
- AET3Gv20271200
- AET3Gv20298900
- AET3Gv20295400

Phytohormone action > brassinosteroid > conjugation and degradation (1):
- AET6Gv20450300
